Membrane Lipid Metabolism in Acetobacterium bakii DSM 8239
Subsystem of EMBL GEMs Acetobacterium bakii DSM 8239, a genome-scale metabolic model of Acetobacterium bakii DSM 8239. It holds 49 reactions and 15 genes.
The model file names no subsystems; reactions are grouped by the subsystem or pathway that their identifiers have in BiGG, VMH, KEGG or MetaCyc, so a group may be only a fragment of its pathway.

1. Acyl-CoA dehydrogenase (butanoyl-CoA) (ACOAD1f), EC 1.3.99.3
   Butanoyl-CoA + FAD <-> Crotonoyl-CoA + FADH2  (cytosol)
   Genes: WP_050738905.1 or WP_050740562.1

2. 3-hydroxyacyl-CoA dehydratase (3-hydroxybutanoyl-CoA) (ECOAH1), EC 4.2.1.55
   (S)-3-Hydroxybutanoyl-CoA <-> Crotonoyl-CoA + H2O  (cytosol)
   Genes: WP_050740567.1

3. Acyl-CoA dehydrogenase (hexanoyl-CoA) (ACOAD2f), EC 1.3.99.3
   FAD + Hexanoyl-CoA (n-C6:0CoA) <-> FADH2 + Trans-Hex-2-enoyl-CoA  (cytosol)
   Genes: WP_050738905.1 or WP_050740562.1

4. 3-hydroxyacyl-CoA dehydratase (3-hydroxyhexanoyl-CoA) (ECOAH2), EC 4.2.1.74
   (S)-3-Hydroxyhexanoyl-CoA <-> H2O + Trans-Hex-2-enoyl-CoA  (cytosol)
   Genes: WP_050740567.1

5. Acyl-CoA dehydrogenase (octanoyl-CoA) (ACOAD3f), EC 1.3.99.3
   FAD + Octanoyl-CoA (n-C8:0CoA) <-> FADH2 + Trans-Oct-2-enoyl-CoA  (cytosol)
   Genes: WP_050740562.1

6. 3-hydroxyacyl-CoA dehydratase (3-hydroxyoctanoyl-CoA) (ECOAH3), EC 4.2.1.74
   (S)-3-Hydroxyoctanoyl-CoA <-> H2O + Trans-Oct-2-enoyl-CoA  (cytosol)
   Genes: WP_050740567.1

7. Acyl-CoA dehydrogenase (dodecanoyl-CoA) (ACOAD5f), EC 1.3.99.3
   Dodecanoyl-CoA (n-C12:0CoA) + FAD -> Trans-Dodec-2-enoyl-CoA + FADH2  (cytosol)
   Genes: WP_050740562.1

8. 3-hydroxyacyl-CoA dehydratase (3-hydroxydodecanoyl-CoA) (ECOAH5), EC 4.2.1.74
   (S)-3-Hydroxydodecanoyl-CoA <-> Trans-Dodec-2-enoyl-CoA + H2O  (cytosol)
   Genes: WP_050740567.1

9. Acyl-CoA dehydrogenase (tetradecanoyl-CoA) (ACOAD6f), EC 1.3.99.3
   FAD + Tetradecanoyl-CoA (n-C14:0CoA) <-> FADH2 + Trans-Tetradec-2-enoyl-CoA  (cytosol)
   Genes: WP_050740562.1

10. 3-cis-2-trans-enoyl-CoA isomerase (CTECOAI6), EC 5.3.3.8
   Tetradecenoyl-CoA (n-C14:1CoA) <-> Trans-Tetradec-2-enoyl-CoA  (cytosol)
   Genes: WP_083439586.1

11. 3-hydroxyacyl-CoA dehydratase (3-hydroxytetradecanoyl-CoA) (ECOAH6), EC 4.2.1.74
   (S)-3-Hydroxytetradecanoyl-CoA <-> H2O + Trans-Tetradec-2-enoyl-CoA  (cytosol)
   Genes: WP_050740567.1

12. Acyl-CoA dehydrogenase (octadecanoyl-CoA) (ACOAD8f)
   FAD + Stearoyl-CoA (n-C18:0CoA) <-> FADH2 + Trans-Octadec-2-enoyl-CoA  (cytosol)
   Genes: WP_050740562.1

13. 3-cis-2-trans-enoyl-CoA isomerase (CTECOAI8), EC 5.3.3.8
   Octadecenoyl-CoA (n-C18:1CoA) <-> Trans-Octadec-2-enoyl-CoA  (cytosol)
   Genes: WP_083439586.1

14. 3-hydroxyacyl-CoA dehydratase (3-hydroxyoctadecanoyl-CoA) (ECOAH8), EC 4.2.1.134
   (S)-3-Hydroxyoctadecanoyl-CoA <-> H2O + Trans-Octadec-2-enoyl-CoA  (cytosol)
   Genes: WP_050740567.1

15. 3-cis-2-trans-enoyl-CoA isomerase (CTECOAI7), EC 5.3.3.8
   Hexadecenoyl-CoA (n-C16:1CoA) <-> Trans-Hexadec-2-enoyl-CoA  (cytosol)
   Genes: WP_083439586.1

16. Acyl-CoA dehydrogenase (hexadecanoyl-CoA) (ACOAD7f), EC 1.3.99.3
   FAD + Palmitoyl-CoA (n-C16:0CoA) <-> FADH2 + Trans-Hexadec-2-enoyl-CoA  (cytosol)
   Genes: WP_050740562.1

17. 3-hydroxyacyl-CoA dehydratase (3-hydroxyhexadecanoyl-CoA) (ECOAH7), EC 4.2.1.74
   (S)-3-Hydroxyhexadecanoyl-CoA <-> H2O + Trans-Hexadec-2-enoyl-CoA  (cytosol)
   Genes: WP_050740567.1

18. Acetyl-CoA C-acetyltransferase (ACACT1r), EC 2.3.1.9
   2 Acetyl-CoA <-> Acetoacetyl-CoA + CoA  (cytosol)
   Genes: WP_050741256.1 or WP_083439673.1

19. 3-hydroxyacyl-CoA dehydrogenase (acetoacetyl-CoA) (HACD1), EC 1.1.1.35
   Acetoacetyl-CoA + H+ + NADH <-> (S)-3-Hydroxybutanoyl-CoA + NAD+  (cytosol)
   Genes: WP_050740567.1 or WP_050741315.1

20. 3-hydroxyacyl-CoA dehydrogenase (acetoacetyl-CoA) (HACD1i), EC 1.1.1.35
   (S)-3-Hydroxybutanoyl-CoA + NAD+ -> Acetoacetyl-CoA + H+ + NADH  (cytosol)
   Genes: WP_050740567.1 or WP_083439586.1

21. Acetyl-CoA C-acyltransferase (butanoyl-CoA) (r) (ACACT2r), EC 2.3.1.9
   Acetyl-CoA + Butanoyl-CoA <-> 3-Oxohexanoyl-CoA + CoA  (cytosol)
   Genes: WP_083439673.1

22. 3-hydroxyacyl-CoA dehydrogenase (3-oxohexanoyl-CoA) (HACD2), EC 1.1.1.35
   3-Oxohexanoyl-CoA + H+ + NADH <-> (S)-3-Hydroxyhexanoyl-CoA + NAD+  (cytosol)
   Genes: WP_050740567.1 or WP_050741315.1

23. 3-hydroxyacyl-CoA dehydrogenase (3-oxohexanoyl-CoA) (HACD2i), EC 1.1.1.35
   (S)-3-Hydroxyhexanoyl-CoA + NAD+ -> 3-Oxohexanoyl-CoA + H+ + NADH  (cytosol)
   Genes: WP_050740567.1 or WP_083439586.1

24. Acetyl-CoA C-acyltransferase (hexanoyl-CoA) (r) (ACACT3r), EC 2.3.1.9
   Acetyl-CoA + Hexanoyl-CoA (n-C6:0CoA) <-> 3-Oxooctanoyl-CoA + CoA  (cytosol)
   Genes: WP_083439673.1

25. 3-hydroxyacyl-CoA dehydrogenase (3-oxooctanoyl-CoA) (HACD3), EC 1.1.1.35
   3-Oxooctanoyl-CoA + H+ + NADH <-> (S)-3-Hydroxyoctanoyl-CoA + NAD+  (cytosol)
   Genes: WP_050740567.1 or WP_050741315.1

26. 3-hydroxyacyl-CoA dehydrogenase (3-oxooctanoyl-CoA) (HACD3i), EC 1.1.1.35
   (S)-3-Hydroxyoctanoyl-CoA + NAD+ -> 3-Oxooctanoyl-CoA + H+ + NADH  (cytosol)
   Genes: WP_050740567.1 or WP_083439586.1

27. Acetyl-CoA C-acyltransferase (octanoyl-CoA) (r) (ACACT4r), EC 2.3.1.9
   Acetyl-CoA + Octanoyl-CoA (n-C8:0CoA) <-> 3-Oxodecanoyl-CoA + CoA  (cytosol)
   Genes: WP_083439673.1

28. 3-hydroxyacyl-CoA dehydrogenase (3-oxodecanoyl-CoA) (HACD4), EC 1.1.1.35
   3-Oxodecanoyl-CoA + H+ + NADH <-> (S)-3-Hydroxydecanoyl-CoA + NAD+  (cytosol)
   Genes: WP_050740567.1 or WP_050741315.1

29. 3-hydroxyacyl-CoA dehydratase (3-hydroxydecanoyl-CoA) (ECOAH4), EC 4.2.1.74
   (S)-3-Hydroxydecanoyl-CoA <-> Trans-Dec-2-enoyl-CoA + H2O  (cytosol)
   Genes: WP_050740567.1

30. Acyl-CoA dehydrogenase (decanoyl-CoA) (ACOAD4f), EC 1.3.99.3
   Decanoyl-CoA (n-C10:0CoA) + FAD <-> Trans-Dec-2-enoyl-CoA + FADH2  (cytosol)
   Genes: WP_050740562.1

31. 3-hydroxyacyl-CoA dehydrogenase (3-oxodecanoyl-CoA) (HACD4i), EC 1.1.1.35
   (S)-3-Hydroxydecanoyl-CoA + NAD+ -> 3-Oxodecanoyl-CoA + H+ + NADH  (cytosol)
   Genes: WP_050740567.1 or WP_083439586.1

32. Acetyl-CoA C-acyltransferase (decanoyl-CoA) (r) (ACACT5r), EC 2.3.1.9
   3-Oxododecanoyl-CoA + CoA -> Acetyl-CoA + Decanoyl-CoA (n-C10:0CoA)  (cytosol)
   Genes: WP_083439673.1

33. Acetyl-CoA C-acyltransferase (dodecanoyl-CoA) (r) (ACACT6r), EC 2.3.1.9
   Acetyl-CoA + Dodecanoyl-CoA (n-C12:0CoA) <-> 3-Oxotetradecanoyl-CoA + CoA  (cytosol)
   Genes: WP_083439673.1

34. 3-hydroxyacyl-CoA dehydrogenase (3-oxotetradecanoyl-CoA) (HACD6), EC 1.1.1.35
   3-Oxotetradecanoyl-CoA + H+ + NADH <-> (S)-3-Hydroxytetradecanoyl-CoA + NAD+  (cytosol)
   Genes: WP_050740567.1 or WP_050741315.1

35. 3-hydroxyacyl-CoA dehydrogenase (3-oxotetradecanoyl-CoA) (HACD6i), EC 1.1.1.35
   (S)-3-Hydroxytetradecanoyl-CoA + NAD+ -> 3-Oxotetradecanoyl-CoA + H+ + NADH  (cytosol)
   Genes: WP_050740567.1 or WP_083439586.1

36. Acetyl-CoA C-acyltransferase (tetradecanoyl-CoA) (r) (ACACT7r), EC 2.3.1.9
   Acetyl-CoA + Tetradecanoyl-CoA (n-C14:0CoA) <-> 3-Oxohexadecanoyl-CoA + CoA  (cytosol)
   Genes: WP_083439673.1

37. 3-hydroxyacyl-CoA dehydrogenase (3-oxohexadecanoyl-CoA) (HACD7), EC 1.1.1.35
   3-Oxohexadecanoyl-CoA + H+ + NADH <-> (S)-3-Hydroxyhexadecanoyl-CoA + NAD+  (cytosol)
   Genes: WP_050740567.1 or WP_050741315.1

38. 3-hydroxyacyl-CoA dehydrogenase (3-oxohexadecanoyl-CoA) (HACD7i), EC 1.1.1.35
   (S)-3-Hydroxyhexadecanoyl-CoA + NAD+ -> 3-Oxohexadecanoyl-CoA + H+ + NADH  (cytosol)
   Genes: WP_050740567.1 or WP_083439586.1

39. Acetyl-CoA acyltransferase (hexadecanoyl-CoA), (r) (ACACT8r)
   3-Oxooctadecanoyl-CoA + CoA <-> Acetyl-CoA + Palmitoyl-CoA (n-C16:0CoA)  (cytosol)
   Genes: WP_083439673.1

40. Acetyl-CoA carboxylase (ACCOAC), EC 6.4.1.2
   Acetyl-CoA + ATP + Bicarbonate -> ADP + H+ + Malonyl-CoA + Phosphate  (cytosol)
   Genes: WP_050740499.1 and WP_050740500.1 and WP_050740502.1 and WP_050740571.1

41. Malonyl-CoA-ACP transacylase (MCOATA), EC 2.3.1.86
   Acyl carrier protein + Malonyl-CoA <-> CoA + Malonyl-[acyl-carrier protein]  (cytosol)
   Genes: WP_050740505.1 or (WP_050740453.1 and WP_050740505.1)

42. Beta-ketoacyl-ACP synthase (KAS14), EC 2.3.1.86
   Acetyl-ACP + H+ + Malonyl-[acyl-carrier protein] -> Acyl carrier protein + Acetoacetyl-ACP + CO2  (cytosol)
   Genes: WP_050740503.1 or WP_050740508.1

43. Acetyl-CoA ACP transacylase (ACOATA), EC 2.3.1.86
   Acyl carrier protein + Acetyl-CoA <-> Acetyl-ACP + CoA  (cytosol)
   Genes: WP_050740503.1 or WP_050740508.1 or (WP_050740453.1 and WP_050740508.1)

44. Beta-ketoacyl-ACP synthase (2) (KAS15), EC 2.3.1.180
   Acetyl-CoA + H+ + Malonyl-[acyl-carrier protein] -> Acetoacetyl-ACP + CO2 + CoA  (cytosol)
   Genes: WP_050740503.1 or WP_050740508.1

45. Malonyl-ACP decarboxylase (MACPD), EC 4.1.1.87
   H+ + Malonyl-[acyl-carrier protein] -> Acetyl-ACP + CO2  (cytosol)
   Genes: WP_050740503.1 or WP_050740508.1

46. 3-hydroxyacyl-CoA dehydrogenase (3-oxododecanoyl-CoA) (HACD5), EC 1.1.1.35
   3-Oxododecanoyl-CoA + H+ + NADH <-> (S)-3-Hydroxydodecanoyl-CoA + NAD+  (cytosol)
   Genes: WP_050740567.1 or WP_050741315.1

47. 3-hydroxyacyl-CoA dehydrogenase (3-oxododecanoyl-CoA) (HACD5i), EC 1.1.1.35
   (S)-3-Hydroxydodecanoyl-CoA + NAD+ -> 3-Oxododecanoyl-CoA + H+ + NADH  (cytosol)
   Genes: WP_050740567.1 or WP_083439586.1

48. 3-hydroxyacyl-CoA dehydrogenase (3-oxooctadecanoyl-CoA), peroxisomal (HACD8), EC 1.1.1.35
   3-Oxooctadecanoyl-CoA + H+ + NADH <-> (S)-3-Hydroxyoctadecanoyl-CoA + NAD+  (cytosol)
   Genes: WP_050740567.1 or WP_050741315.1

49. 3-hydroxyacyl-CoA dehydrogenase (3-oxooctadecanoyl-CoA) (HACD8i), EC 1.1.1.35
   (S)-3-Hydroxyoctadecanoyl-CoA + NAD+ -> 3-Oxooctadecanoyl-CoA + H+ + NADH  (cytosol)
   Genes: WP_050740567.1 or WP_083439586.1

Genes: WP_050741256.1, WP_083439673.1, WP_050740499.1, WP_050740500.1, WP_050740502.1, WP_050740571.1, WP_050738905.1, WP_050740562.1, WP_050740503.1, WP_050740508.1, WP_050740453.1, WP_083439586.1, WP_050740567.1, WP_050741315.1, WP_050740505.1